7-cyano-7-deazaguanine biosynthesis in Mycobacterium paraffinicum

Class: Purine metabolism. Proteins placed by automatic annotation (unreviewed entries).

Member: 6-carboxytetrahydropterin synthase (EC 4.1.2.50). Genes: BRW65_12230 (A0A1Q4HVT0)
  7,8-dihydroneopterin 3'-triphosphate + H2O = 6-carboxy-5,6,7,8-tetrahydropterin + triphosphate + acetaldehyde + 2 H(+) [RHEA:27966]
